Tetrahydrofolylpolyglutamate biosynthesis in Aspergillus tanneri

Class: Cofactor biosynthesis. Proteins placed by automatic annotation (unreviewed entries).

Member: tetrahydrofolate synthase (EC 6.3.2.17). Genes: EYZ11_007448 (A0A4S3JDD0)
  (6S)-5,6,7,8-tetrahydrofolyl-(gamma-L-Glu)(n) + L-glutamate + ATP = (6S)-5,6,7,8-tetrahydrofolyl-(gamma-L-Glu)(n+1) + ADP + phosphate + H(+) [RHEA:10580]
Member: dihydrofolate synthase (EC 6.3.2.12). Genes: EYZ11_009839 (A0A4S3J7C3)
  7,8-dihydropteroate + L-glutamate + ATP = 7,8-dihydrofolate + ADP + phosphate + H(+) [RHEA:23584]
